Organism: Glycine max
Source: MapMan bin assignment (PLAZA 5.0)

Reader protein (9):
- LOC100305539 (uncharacterized LOC100305539)
- LOC100791768 (uncharacterized protein At2g34160)
- LOC100790121 (uncharacterized protein At2g34160)
- LOC100527472 (uncharacterized LOC100527472)
- LOC100799167 (uncharacterized protein At2g34160)
- LOC100527358 (uncharacterized LOC100527358)
- LOC100305998 (uncharacterized LOC100305998)
- LOC100800712 (uncharacterized protein At2g34160)
- LOC100816274 (uncharacterized protein At2g34160)

Type-1A topoisomerase (1):
- LOC100791807 (DNA topoisomerase 3-beta)

Plastidial hybrid helicase (4):
Glyma.03G163800 LOC100795108 LOC100305743 Glyma.19G165100

MapMan bin: RNA biosynthesis > RNA polymerase II-dependent transcription > transcription termination > R-loop removal
Identifier: 15.3.6.2
Parent bin: RNA biosynthesis > RNA polymerase II-dependent transcription > transcription termination
Child terms with annotated genes: RNA biosynthesis > RNA polymerase II-dependent transcription > transcription termination > R-loop removal > R-loop reader protein (ALBA1/2) (9); RNA biosynthesis > RNA polymerase II-dependent transcription > transcription termination > R-loop removal > type-1A topoisomerase (TOP3b) (1); RNA biosynthesis > RNA polymerase II-dependent transcription > transcription termination > R-loop removal > plastidial DNA:RNA hybrid helicase (RHON1) (4)
